One subsystem of EMBL GEMs Formosa haliotis LMG 28520, a genome-scale metabolic model of Formosa haliotis LMG 28520: 3 reactions and 1 gene.
The model file names no subsystems; reactions are grouped by the subsystem or pathway that their identifiers have in BiGG, VMH, KEGG or MetaCyc, so a group may be only a fragment of its pathway.

- ATP + R Mevalonate → ADP + H+ + R 5 Phosphomevalonate in the cytosol. Mevalonate kinase  atp (EC 2.7.1.36), no gene assigned.
- ATP + R 5 Phosphomevalonate → ADP + R 5 Diphosphomevalonate in the cytosol. Phosphomevalonate kinase (EC 2.7.4.2), no gene assigned.
- ATP + R 5 Diphosphomevalonate → ADP + CO2 + Isopentenyl diphosphate + Phosphate in the cytosol. Diphosphomevalonate decarboxylase (EC 4.1.1.33), encoded by WP_066221709.1.

Subsystem: Sterol Biosynthesis